# LOC103627787
Organism: Zea mays

Ligands in cell-cell communication lists:
1. B6U4D1: listed by PlantPhoneDB; from orthologs